Glutathione metabolism in Fusarium graminearum PH-1

Class: Sulfur metabolism. Proteins placed by automatic annotation (unreviewed entries).

Member: glutathione gamma-glutamate hydrolase (EC 3.4.19.13); gamma-glutamyltransferase (EC 2.3.2.2). Genes: FGRAMPH1_01T27831 (A0A098DS79)
  glutathione + H2O = L-cysteinylglycine + L-glutamate [RHEA:28807]
  an S-substituted glutathione + H2O = an S-substituted L-cysteinylglycine + L-glutamate [RHEA:59468]
  an N-terminal (5-L-glutamyl)-[peptide] + an alpha-amino acid = 5-L-glutamyl amino acid + an N-terminal L-alpha-aminoacyl-[peptide] [RHEA:23904]
Member: glutathione gamma-glutamate hydrolase (EC 3.4.19.13); gamma-glutamyltransferase (EC 2.3.2.2). Genes: FGRAMPH1_01T20647 (I1S273)
  an S-substituted glutathione + H2O = an S-substituted L-cysteinylglycine + L-glutamate [RHEA:59468]
  glutathione + H2O = L-cysteinylglycine + L-glutamate [RHEA:28807]
  an N-terminal (5-L-glutamyl)-[peptide] + an alpha-amino acid = 5-L-glutamyl amino acid + an N-terminal L-alpha-aminoacyl-[peptide] [RHEA:23904]
